A KEGG organism pathway
Organism: Paraburkholderia pallida (Prokaryotes > Bacteria > Betaproteobacteria > Paraburkholderia)
Projected from a reference pathway through KEGG orthologs, so not all of it need apply to this organism.

Genes
  rpoB (E1956_04180): DNA-directed RNA polymerase subunit beta [K03043; EC 2.7.7.6]
  rpoC (E1956_04185): DNA-directed RNA polymerase subunit beta' [K03046; EC 2.7.7.6]
  rpoA (E1956_04440): DNA-directed RNA polymerase subunit alpha [K03040; EC 2.7.7.6]
  E1956_07145: DNA-directed RNA polymerase subunit omega [K03060; EC 2.7.7.6]

This pathway is RNA polymerase - Paraburkholderia pallida.
KEGG pathway ppai03020
Class: Genetic Information Processing > Transcription
